Organism: Micromonospora rhizosphaerae. Proteins placed by automatic annotation (unreviewed entries).

Sub-pathway: sulfite from sulfate
Step 1 of 3: sulfate adenylyltransferase (EC 2.7.7.4). Genes: cysN (GA0070624_1577, A0A1C6RN64)
  sulfate + ATP + H(+) = adenosine 5'-phosphosulfate + diphosphate [RHEA:18133]

Pathway: hydrogen sulfide biosynthesis (sulfur metabolism) in Micromonospora rhizosphaerae.
